MapMan bin: Cell division > cell cycle organisation > chromosome segregation > outer kinetochore KNL1-Mis12-Ndc80 network > NDC80 complex
Species: Solanum tuberosum
Database: MapMan bin assignment (Mercator4 v7, UniTato)
Identifier: 12.2.3.5.2
Parent bin: Cell division > cell cycle organisation > chromosome segregation > outer kinetochore KNL1-Mis12-Ndc80 network
Child terms with annotated genes: Cell division > cell cycle organisation > chromosome segregation > outer kinetochore KNL1-Mis12-Ndc80 network > NDC80 complex > component *(NDC80) (3); Cell division > cell cycle organisation > chromosome segregation > outer kinetochore KNL1-Mis12-Ndc80 network > NDC80 complex > component *(NUF2) (1); Cell division > cell cycle organisation > chromosome segregation > outer kinetochore KNL1-Mis12-Ndc80 network > NDC80 complex > component *(SPC25) (2); Cell division > cell cycle organisation > chromosome segregation > outer kinetochore KNL1-Mis12-Ndc80 network > NDC80 complex > component *(MUN/SPC24) (1)

Cell division > cell cycle organisation > chromosome segregation > outer kinetochore KNL1-Mis12-Ndc80 network > NDC80 complex > component *(NDC80) (3):
Soltu.DM.01G043660 Soltu.DM.01G043670 Soltu.DM.01G043730

Cell division > cell cycle organisation > chromosome segregation > outer kinetochore KNL1-Mis12-Ndc80 network > NDC80 complex > component *(NUF2) (1):
- Soltu.DM.04G038080

Cell division > cell cycle organisation > chromosome segregation > outer kinetochore KNL1-Mis12-Ndc80 network > NDC80 complex > component *(SPC25) (2):
- Soltu.DM.06G026740
- Soltu.DM.03G026210

Cell division > cell cycle organisation > chromosome segregation > outer kinetochore KNL1-Mis12-Ndc80 network > NDC80 complex > component *(MUN/SPC24) (1):
Soltu.DM.04G028220
